Organism: Cytophaga hutchinsonii ATCC 33406. Proteins placed by automatic annotation (unreviewed entries).

Sub-pathway: L-histidine from 5-phospho-alpha-D-ribose 1-diphosphate
Step 3 of 9: phosphoribosyl-AMP cyclohydrolase (EC 3.5.4.19); phosphoribosyl-ATP diphosphatase (EC 3.6.1.31). Genes: hisI (CHU_2337, A0A6N4STF3)
  1-(5-phospho-beta-D-ribosyl)-5'-AMP + H2O = 1-(5-phospho-beta-D-ribosyl)-5-[(5-phospho-beta-D-ribosylamino)methylideneamino]imidazole-4-carboxamide [RHEA:20049]
  1-(5-phospho-beta-D-ribosyl)-ATP + H2O = 1-(5-phospho-beta-D-ribosyl)-5'-AMP + diphosphate + H(+) [RHEA:22828]
Step 5 of 9: imidazole glycerol-phosphate synthase (EC 4.3.2.10); glutaminase (EC 3.5.1.2). Genes: hisH (CHU_1271, A0A6N4SQB6)
  5-[(5-phospho-1-deoxy-D-ribulos-1-ylimino)methylamino]-1-(5-phospho-beta-D-ribosyl)imidazole-4-carboxamide + L-glutamine = D-erythro-1-(imidazol-4-yl)glycerol 3-phosphate + 5-amino-1-(5-phospho-beta-D-ribosyl)imidazole-4-carboxamide + L-glutamate + H(+) [RHEA:24793]
  L-glutamine + H2O = L-glutamate + NH4(+) [RHEA:15889]
Step 6 of 9: imidazoleglycerol-phosphate dehydratase (EC 4.2.1.19); histidinol-phosphatase (EC 3.1.3.15). Genes: hisB (CHU_1270, A0A6N4SQI6)
  D-erythro-1-(imidazol-4-yl)glycerol 3-phosphate = 3-(imidazol-4-yl)-2-oxopropyl phosphate + H2O [RHEA:11040]
  L-histidinol phosphate + H2O = L-histidinol + phosphate [RHEA:14465]
Step 9 of 9: histidinol dehydrogenase (EC 1.1.1.23). Genes: hisD (CHU_1861, A0A6N4SRV0)
  L-histidinol + 2 NAD(+) + H2O = L-histidine + 2 NADH + 3 H(+) [RHEA:20641]

Pathway: L-histidine biosynthesis (amino-acid biosynthesis) in Cytophaga hutchinsonii ATCC 33406.
